Organism: Rotaria magnacalcarata. Proteins placed by automatic annotation (unreviewed entries).

Sub-pathway: D-glucuronate from myo-inositol
Step 1 of 1: inositol oxygenase (EC 1.13.99.1). Genes: OVN521_LOCUS17175 (A0A815S4R2)
  myo-inositol + O2 = D-glucuronate + H2O + H(+) [RHEA:23696]

Not placed at a step:
Other members. Genes: OVN521_LOCUS40255 (A0A820UXB7)

Pathway: myo-inositol degradation into D-glucuronate (polyol metabolism) in Rotaria magnacalcarata.
